Organism: Paenimyroides ummariense. Proteins placed by automatic annotation (unreviewed entries).

Sub-pathway: chorismate from D-erythrose 4-phosphate and phosphoenolpyruvate
Step 3 of 7: 3-dehydroquinate dehydratase (EC 4.2.1.10). Genes: aroQ (SAMN05421741_107124, A0A1I5A6R8)
  3-dehydroquinate = 3-dehydroshikimate + H2O [RHEA:21096]
Step 5 of 7: shikimate kinase (EC 2.7.1.71). Genes: aroK (SAMN05421741_13419, A0A1I5G0N4)
  shikimate + ATP = 3-phosphoshikimate + ADP + H(+) [RHEA:13121]
Step 6 of 7: 3-phosphoshikimate 1-carboxyvinyltransferase (EC 2.5.1.19). Genes: aroA (SAMN05421741_10870, A0A1I5AK76)
  3-phosphoshikimate + phosphoenolpyruvate = 5-O-(1-carboxyvinyl)-3-phosphoshikimate + phosphate [RHEA:21256]
Step 7 of 7: chorismate synthase (EC 4.2.3.5). Genes: aroC (SAMN05421741_12614, A0A1I5F9I3)
  5-O-(1-carboxyvinyl)-3-phosphoshikimate = chorismate + phosphate [RHEA:21020]

Pathway: chorismate biosynthesis (metabolic intermediate biosynthesis) in Paenimyroides ummariense.
